Alpha-ribazole biosynthesis in Nitrospirillum amazonense

Class: Nucleoside biosynthesis. Proteins placed by automatic annotation (unreviewed entries).

Sub-pathway: alpha-ribazole from 5,6-dimethylbenzimidazole
Step 1 of 2: nicotinate-nucleotide--dimethylbenzimidazole phosphoribosyltransferase (EC 2.4.2.21). Genes: cobT (FBZ88_12620, A0A560F644), cobT (FBZ90_10762, A0A560H6B0)
  5,6-dimethylbenzimidazole + nicotinate beta-D-ribonucleotide = alpha-ribazole 5'-phosphate + nicotinate + H(+) [RHEA:11196]
